# Homologous recombination - Mycobacterium lentiflavum
KEGG pathway mlw03440
Organism: Mycobacterium lentiflavum (Prokaryotes > Bacteria > Actinomycetota > Mycobacterium)
Derived from the reference map by orthology, which does not show that the pathway is active here.
Class: Genetic Information Processing > Replication and repair

Homologous recombination (HR) is essential for the accurate repair of DNA double-strand breaks (DSBs), potentially lethal lesions. HR takes place in the late S-G2 phase of the cell cycle and involves the generation of a single-stranded region of DNA, followed by strand invasion, formation of a Holliday junction, DNA synthesis using the intact strand as a template, branch migration and resolution. It is investigated that RecA/Rad51 family proteins play a central role. The breast cancer susceptibility protein Brca2 and the RecQ helicase BLM (Bloom syndrome mutated) are tumor suppressors that maintain genome integrity, at least in part, through HR.

Genes:
* MJO58_00445: single-stranded DNA-binding protein [K03111]
* MJO58_19180: single-stranded DNA-binding protein [K03111]
* recF (MJO58_00015): DNA replication/repair protein RecF [K03629]
* recO (MJO58_18420): DNA repair protein RecO [K03584]
* recR (MJO58_26055): recombination mediator RecR [K06187]
* recA (MJO58_09745): recombinase RecA [K03553]
* polA (MJO58_12155): DNA polymerase I [K02335; EC 2.7.7.7]
* ruvA (MJO58_10605): Holliday junction branch migration protein RuvA [K03550]
* ruvB (MJO58_10610): Holliday junction branch migration DNA helicase RuvB [K03551; EC 5.6.2.4]
* ruvC (MJO58_10600): crossover junction endodeoxyribonuclease RuvC [K01159; EC 3.1.21.10]
* recG (MJO58_08695): ATP-dependent DNA helicase RecG [K03655; EC 5.6.2.4]
* dnaE (MJO58_11805): DNA polymerase III subunit alpha [K02337; EC 2.7.7.7]
* dnaN (MJO58_00010): DNA polymerase III subunit beta [K02338; EC 2.7.7.7]
* MJO58_26090: DNA polymerase III subunits gamma/tau [K02343; EC 2.7.7.7]
* holA (MJO58_18800): DNA polymerase III subunit delta [K02340; EC 2.7.7.7]
* MJO58_25470: DNA polymerase III subunit delta' [K02341; EC 2.7.7.7]
* MJO58_26030: DEDDh family exonuclease [K02342; EC 2.7.7.7]
* MJO58_11100: primosomal protein N' [K04066; EC 5.6.2.4]
